A KEGG organism pathway
Organism: Niallia tiangongensis (Prokaryotes > Bacteria > Bacilli > Niallia)
Genes are placed on KEGG's reference pathway by orthology. The organism may not use every step.

[Genes]
- dnaK (AB3U99_15960): (GenBank) molecular chaperone DnaK [K04043]
- groL (AB3U99_02420): (GenBank) chaperonin GroEL [K04077; EC 5.6.1.7]
- htpG (AB3U99_12620): molecular chaperone HtpG [K04079]

The pathway described above: Integrated stress response (ISR) signaling pathway - Niallia tiangongensis
KEGG pathway ntgc04156
Class: Cellular Processes > Cell growth and death
